Phytohormone action > ethylene > perception and signal transduction > signal transducer (EIN3/EIL)
Davidia involucrata, MapMan bin assignment (PLAZA 5.0)

Identifier: 11.5.2.8
Parent bin: Phytohormone action > ethylene > perception and signal transduction

Genes assigned to this bin (5):
- Dinv08049
- Dinv09388
- Dinv10728
- Dinv10733
- Dinv25741
